# 676724704 targets

Organism: Sisymbrium irio
Source: PlantRegMap
Method: promoter scan with the factor's binding motif, no further support

Genes with the motif in their promoter (556):
676763286 676783546 676748706 676713336 676725032 676709804 676794110 676732468 676753380 676764196 676712180 676769210 676756926 676762278 676785736 676707054 676742144 676728908 676769418 676750198 676744554 676745194 676785668 676729086 676780040
676767598 676723396 676713190 676708986 676745864 676756436 676755520 676741086 676749318 676749372 676701348 676711042 676737352 676772154 676740068 676793814 676747184 676773532 676710884 676709002 676759930 676711742 676739014 676731952 676794470
676702374 676770782 676742658 676721808 676732360 676730514 676773846 676751784 676792430 676763712 676766822 676763888 676790630 676713734 676793280 676751446 676792146 676714022 676764934 676775848 676731678 676758074 676765668 676792720 676734372
676740232 676732894 676773306 676794468 676722644 676748024 676788406 676778834 676726346 676734058 676791558 676738818 676762960 676702930 676726720 676752888 676713736 676781706 676721898 676770658 676793736 676728632 676727390 676707584 676774864
676757828 676768366 676769160 676712686 676711134 676789038 676795044 676772424 676777234 676727686 676764162 676725478 676755534 676790258 676765464 676727588 676768092 676709044 676790436 676715654 676746386 676774734 676702186 676738220 676782620
676711226 676700068 676712684 676791134 676706638 676788596 676728016 676761088 676786520 676766566 676756644 676762752 676741824 676705988 676793506 676763690 676704198 676714196 676775790 676732304 676772586 676748898 676761884 676720142 676699174
676763490 676720126 676734374 676760092 676742466 676752704 676757348 676777964 676767190 676779244 676794594 676756304 676745982 676728818 676781226 676717378 676745536 676791150 676717598 676739980 676793812 676699276 676747594 676714066 676752890
676770834 676779846 676710662 676716938 676733054 676761794 676726740 676714336 676699620 676766472 676746838 676720160 676779194 676775552 676714470 676783910 676731844 676782618 676764864 676716338 676769304 676766876 676761350 676728918 676762126
676792206 676742422 676760348 676729554 676734320 676705976 676709024 676712520 676787872 676729930 676792158 676713196 676729002 676770304 676756496 676768812 676763080 676741090 676723830 676766982 676771178 676705782 676699244 676756526 676725270
676791970 676793662 676712886 676750938 676708222 676754364 676773432 676765250 676756158 676735192 676777370 676792832 676764870 676732014 676702472 676766654 676744234 676721654 676749984 676753618 676757336 676736114 676725710 676787530 676755514
676721190 676710920 676757410 676711646 676762080 676732292 676730986 676707708 676748418 676714194 676717380 676730040 676777002 676738718 676711608 676744140 676770962 676765836 676755744 676733632 676732288 676737202 676725772 676777334 676728228
676768042 676720668 676771484 676777904 676712970 676705956 676785330 676737200 676710818 676730122 676700396 676699600 676788294 676700888 676718888 676705376 676710592 676769368 676715110 676741154 676742838 676732338 676733742 676785260 676702192
676783260 676726420 676738044 676743356 676714330 676719230 676736584 676791370 676722608 676742222 676787330 676707026 676742228 676773356 676768444 676777628 676711408 676721624 676706674 676779578 676729570 676789810 676713816 676761906 676770882
676712798 676738040 676744358 676738222 676793282 676793598 676730512 676709962 676752764 676783248 676778356 676723882 676742424 676761362 676726038 676731868 676745182 676719610 676713936 676702096 676771444 676719564 676725128 676763422 676720706
676794892 676788186 676731968 676726602 676728804 676773768 676737148 676729416 676701238 676778984 676730356 676706416 676768874 676708016 676726598 676758758 676778324 676753522 676721532 676773510 676773548 676786734 676757730 676785478 676768376
676761578 676751728 676715404 676731718 676749982 676765134 676768478 676768326 676742342 676763392 676703606 676739194 676756678 676759510 676717726 676704594 676777622 676711818 676767230 676738772 676739978 676739922 676756556 676765296 676721520
676747832 676757290 676740858 676734348 676775132 676723334 676781074 676781360 676788348 676754416 676698156 676790060 676772364 676770430 676726522 676781012 676752164 676768966 676739180 676759986 676717264 676756756 676712866 676705848 676778854
676747108 676745234 676759802 676722716 676780542 676697650 676742468 676743260 676775996 676733040 676764100 676711830 676735010 676779932 676750994 676776210 676745538 676724238 676770378 676759836 676709632 676749928 676762168 676734346 676726168
676781762 676772902 676715872 676713718 676753948 676752782 676744878 676768146 676732946 676755834 676782900 676715704 676750044 676718424 676788720 676779656 676738860 676714256 676742418 676745378 676784642 676729860 676780656 676705584 676767470
676723272 676697726 676768054 676741838 676722036 676788330 676725896 676794076 676712926 676763082 676754732 676793504 676793488 676787380 676767682 676744020 676697758 676789642 676775144 676793198 676783746 676750968 676716968 676717886 676788598
676762552 676709040 676702116 676710590 676702064 676772806 676762604 676750588 676725324 676734512 676747170 676782546 676716636 676758126 676711218 676788778 676705016 676770828 676777096 676784038 676722830 676741840 676732218 676761390 676727860
676749798 676701770 676741808 676746384 676791740 676740782 676758422 676771290 676729696 676732584 676760172 676781078 676729742 676778538 676736048 676702636 676781076 676726298 676696034 676709430 676749370 676758946 676787334 676743404 676781186
676779934 676760476 676778162 676714234 676732668 676717920
